L-phenylalanine biosynthesis in Halarcobacter ebronensis

Class: Amino-acid biosynthesis. Proteins placed by automatic annotation (unreviewed entries).

Sub-pathway: phenylpyruvate from prephenate
Step 1 of 1: prephenate dehydratase (EC 4.2.1.51); chorismate mutase (EC 5.4.99.5). Genes: pheA (CRV07_02395, A0A4V1M0X5)
  prephenate + H(+) = 3-phenylpyruvate + CO2 + H2O [RHEA:21648]
  chorismate = prephenate [RHEA:13897]
